Protoporphyrin-IX biosynthesis in Salibacterium salarium

Class: Porphyrin-containing compound metabolism. Proteins placed by automatic annotation (unreviewed entries).

Sub-pathway: 5-aminolevulinate from L-glutamyl-tRNA(Glu)
Step 1 of 2: glutamyl-tRNA reductase (EC 1.2.1.70). Genes: hemA (D7Z54_14250, A0A3R9P8E7), hemA (D7Z54_16490, A0A428N1Q5)
  (S)-4-amino-5-oxopentanoate + tRNA(Glu) + NADP(+) = L-glutamyl-tRNA(Glu) + NADPH + H(+) [RHEA:12344]
Step 2 of 2: glutamate-1-semialdehyde 2,1-aminomutase (EC 5.4.3.8). Genes: hemL (D7Z54_19390, A0A3R9Q1H0), hemL (D7Z54_14275, A0A3R9QST5), hemL (D7Z54_16515, A0A3R9RCF8), hemL (D7Z54_15570, A0A428N2L1)
  (S)-4-amino-5-oxopentanoate = 5-aminolevulinate [RHEA:14265]

Sub-pathway: coproporphyrinogen-III from 5-aminolevulinate
Step 1 of 4: porphobilinogen synthase (EC 4.2.1.24). Genes: hemB (D7Z54_16510, A0A3R9P6G1), hemB (D7Z54_14270, A0A428N2B5)
  2 5-aminolevulinate = porphobilinogen + 2 H2O + H(+) [RHEA:24064]
Step 3 of 4: uroporphyrinogen-III synthase (EC 4.2.1.75). Genes: D7Z54_14265 (A0A3R9P4G3), D7Z54_16505 (A0A3R9PJN8)
  hydroxymethylbilane = uroporphyrinogen III + H2O [RHEA:18965]
Step 4 of 4: uroporphyrinogen decarboxylase (EC 4.1.1.37). Genes: hemE (D7Z54_30810, A0A428MTN9), hemE (D7Z54_04295, A0A428N7P0)
  uroporphyrinogen III + 4 H(+) = coproporphyrinogen III + 4 CO2 [RHEA:19865]
